Organism: Rhodanobacter denitrificans. Proteins placed by automatic annotation (unreviewed entries).

Member: gamma-glutamyltransferase (EC 2.3.2.2); glutathione gamma-glutamate hydrolase (EC 3.4.19.13). Genes: R2APBS1_3025 (M4NGM7)
  an N-terminal (5-L-glutamyl)-[peptide] + an alpha-amino acid = 5-L-glutamyl amino acid + an N-terminal L-alpha-aminoacyl-[peptide] [RHEA:23904]
  glutathione + H2O = L-cysteinylglycine + L-glutamate [RHEA:28807]
  an S-substituted glutathione + H2O = an S-substituted L-cysteinylglycine + L-glutamate [RHEA:59468]
Member: glutathione gamma-glutamate hydrolase (EC 3.4.19.13); gamma-glutamyltransferase (EC 2.3.2.2). Genes: ggt (DEO45_05860, A0A368KGV0)
  an S-substituted glutathione + H2O = an S-substituted L-cysteinylglycine + L-glutamate [RHEA:59468]
  glutathione + H2O = L-cysteinylglycine + L-glutamate [RHEA:28807]
  an N-terminal (5-L-glutamyl)-[peptide] + an alpha-amino acid = 5-L-glutamyl amino acid + an N-terminal L-alpha-aminoacyl-[peptide] [RHEA:23904]

Pathway: glutathione metabolism (sulfur metabolism) in Rhodanobacter denitrificans.
